Organism: Dioscorea dumetorum
Source: MapMan bin assignment (PLAZA 5.0)

Genes assigned to this bin (3):
- DDU002G0245
- DDU262G0006
- DDU718G0011

MapMan bin: Protein modification > glycosylation > N-linked glycosylation > dolichol-phosphate biosynthesis > dolichol kinase (DOK)
Identifier: 18.1.1.1.4
Parent bin: Protein modification > glycosylation > N-linked glycosylation > dolichol-phosphate biosynthesis
